Organism: Cryobacterium suzukii. Proteins placed by automatic annotation (unreviewed entries).

Sub-pathway: (S)-dihydroorotate from bicarbonate
Step 1 of 3: carbamoyl-phosphate synthase (glutamine-hydrolyzing) (EC 6.3.5.5); glutaminase (EC 3.5.1.2). Genes: carA (E3T39_02880, A0A4R9AJ03)
  hydrogencarbonate + L-glutamine + 2 ATP + H2O = carbamoyl phosphate + L-glutamate + 2 ADP + phosphate + 2 H(+) [RHEA:18633]
  L-glutamine + H2O = L-glutamate + NH4(+) [RHEA:15889]
Step 1 of 3: carbamoyl-phosphate synthase (glutamine-hydrolyzing) (EC 6.3.5.5); carbamoyl-phosphate synthase (ammonia) (EC 6.3.4.16). Genes: carB (E3T39_02885, A0A4R9AJ90)
  hydrogencarbonate + L-glutamine + 2 ATP + H2O = carbamoyl phosphate + L-glutamate + 2 ADP + phosphate + 2 H(+) [RHEA:18633]
  hydrogencarbonate + NH4(+) + 2 ATP = carbamoyl phosphate + 2 ADP + phosphate + 2 H(+) [RHEA:18029]
Step 2 of 3: aspartate carbamoyltransferase (EC 2.1.3.2). Genes: pyrB (E3T39_02865, A0A4R9AIS6)
  carbamoyl phosphate + L-aspartate = N-carbamoyl-L-aspartate + phosphate + H(+) [RHEA:20013]
Step 3 of 3: dihydroorotase (EC 3.5.2.3). Genes: pyrC (E3T39_02870, A0A4R9AKI7)
  (S)-dihydroorotate + H2O = N-carbamoyl-L-aspartate + H(+) [RHEA:24296]

Sub-pathway: orotate from (S)-dihydroorotate (quinone route)
Step 1 of 1: dihydroorotate dehydrogenase (quinone) (EC 1.3.5.2). Genes: pyrD (E3T39_08130, A0A4V3ISL4)
  (S)-dihydroorotate + a quinone = orotate + a quinol [RHEA:30187]

Sub-pathway: UMP from orotate
Step 1 of 2: orotate phosphoribosyltransferase (EC 2.4.2.10). Genes: pyrE (E3T39_00535, A0A4R9AK37)
  orotidine 5'-phosphate + diphosphate = orotate + 5-phospho-alpha-D-ribose 1-diphosphate [RHEA:10380]
Step 2 of 2: orotidine-5'-phosphate decarboxylase (EC 4.1.1.23). Genes: pyrF (E3T39_02890, A0A4R9AIV7)
  orotidine 5'-phosphate + H(+) = UMP + CO2 [RHEA:11596]

Pathway: UMP biosynthesis via de novo pathway (pyrimidine metabolism) in Cryobacterium suzukii.
